Triacylglycerol biosynthesis in Aspergillus indologenus CBS 114.80

Class: Glycerolipid metabolism. Proteins placed by automatic annotation (unreviewed entries).

Member: diacylglycerol O-acyltransferase (EC 2.3.1.20). Genes: BP00DRAFT_378288 (A0A2V5IVK0)
  an acyl-CoA + a 1,2-diacyl-sn-glycerol = a triacyl-sn-glycerol + CoA [RHEA:10868]
